Organism: Anopheles gambiae. Proteins placed by automatic annotation (unreviewed entries).

Other members. Genes: AGAP007897 (A0A1S4GXC7)

Pathway: menaquinone biosynthesis (quinol/quinone metabolism) in Anopheles gambiae.
